Organism: Pedobacter hiemivivus. Proteins placed by automatic annotation (unreviewed entries).

Sub-pathway: isopentenyl diphosphate from 1-deoxy-D-xylulose 5-phosphate
Step 1 of 6: 1-deoxy-D-xylulose-5-phosphate reductoisomerase (EC 1.1.1.267). Genes: dxr (EZ444_20665, A0A4R0MT57)
  2-C-methyl-D-erythritol 4-phosphate + NADP(+) = 1-deoxy-D-xylulose 5-phosphate + NADPH + H(+) [RHEA:13717]
Step 2 of 6: 2-C-methyl-D-erythritol 4-phosphate cytidylyltransferase (EC 2.7.7.60). Genes: ispD (EZ444_21580, A0A4R0MNT4)
  2-C-methyl-D-erythritol 4-phosphate + CTP + H(+) = 4-CDP-2-C-methyl-D-erythritol + diphosphate [RHEA:13429]
Step 3 of 6: 4-(cytidine 5'-diphospho)-2-C-methyl-D-erythritol kinase (EC 2.7.1.148). Genes: ispE (EZ444_21340, A0A4R0MQ93)
  4-CDP-2-C-methyl-D-erythritol + ATP = 4-CDP-2-C-methyl-D-erythritol 2-phosphate + ADP + H(+) [RHEA:18437]
Step 4 of 6: 2-C-methyl-D-erythritol 2,4-cyclodiphosphate synthase (EC 4.6.1.12). Genes: ispF (EZ444_12920, A0A4U1G3E4)
  4-CDP-2-C-methyl-D-erythritol 2-phosphate = 2-C-methyl-D-erythritol 2,4-cyclic diphosphate + CMP [RHEA:23864]
Step 5 of 6: (E)-4-hydroxy-3-methylbut-2-enyl-diphosphate synthase (flavodoxin) (EC 1.17.7.3); (E)-4-hydroxy-3-methylbut-2-enyl-diphosphate synthase (ferredoxin) (EC 1.17.7.1). Genes: ispG (EZ444_03640, A0A4R0NJ11)
  (2E)-4-hydroxy-3-methylbut-2-enyl diphosphate + oxidized [flavodoxin] + H2O + 2 H(+) = 2-C-methyl-D-erythritol 2,4-cyclic diphosphate + reduced [flavodoxin] [RHEA:43604]
  (2E)-4-hydroxy-3-methylbut-2-enyl diphosphate + 2 oxidized [2Fe-2S]-[ferredoxin] + H2O = 2-C-methyl-D-erythritol 2,4-cyclic diphosphate + 2 reduced [2Fe-2S]-[ferredoxin] + H(+) [RHEA:26119]

Pathway: isopentenyl diphosphate biosynthesis via DXP pathway (isoprenoid biosynthesis) in Pedobacter hiemivivus.
